Organism: Otariodibacter oris. Proteins placed by automatic annotation (unreviewed entries).

Sub-pathway: L-homoserine from L-aspartate
Step 1 of 3: aspartate kinase (EC 2.7.2.4). Genes: DES31_0142 (A0A420XHJ2)
  L-aspartate + ATP = 4-phospho-L-aspartate + ADP [RHEA:23776]
Step 1 of 3: aspartate kinase (EC 2.7.2.4); homoserine dehydrogenase (EC 1.1.1.3). Genes: DES31_0160 (A0A420XHM8)
  L-aspartate + ATP = 4-phospho-L-aspartate + ADP [RHEA:23776]
  L-homoserine + NAD(+) = L-aspartate 4-semialdehyde + NADH + H(+) [RHEA:15757]
  L-homoserine + NADP(+) = L-aspartate 4-semialdehyde + NADPH + H(+) [RHEA:15761]
Step 2 of 3: aspartate-semialdehyde dehydrogenase (EC 1.2.1.11). Genes: asd (DES31_1925, A0A420XEG4)
  L-aspartate 4-semialdehyde + phosphate + NADP(+) = 4-phospho-L-aspartate + NADPH + H(+) [RHEA:24284]

Sub-pathway: L-methionine from L-homocysteine (MetE route)
Step 1 of 1: 5-methyltetrahydropteroyltriglutamate--homocysteine S-methyltransferase (EC 2.1.1.14). Genes: metE (DES31_0899, A0A420XGY3)
  5-methyltetrahydropteroyltri-L-glutamate + L-homocysteine = tetrahydropteroyltri-L-glutamate + L-methionine [RHEA:21196]

Sub-pathway: O-acetyl-L-homoserine from L-homoserine
Step 1 of 1: homoserine O-acetyltransferase (EC 2.3.1.31). Genes: metXA (DES31_0609, A0A420XIZ1)
  L-homoserine + acetyl-CoA = O-acetyl-L-homoserine + CoA [RHEA:13701]

Pathway: L-methionine biosynthesis via de novo pathway (amino-acid biosynthesis) in Otariodibacter oris.
